16bestgem Nannochloropsis gaditana: mixed acid fermentation
Organism: Microchloropsis gaditana
9 reactions and 42 genes.

- ethanol + NAD+ <-> acetaldehyde + NADH + H+ in the cytosol. Ethanol:NAD+ oxidoreductase, encoded by (Naga_100079g15) or (Naga_100002g151 and Naga_100641g4 and Naga_100002g152) or (Naga_100041g29) or (Naga_100049g35 and Naga_100017g10) or (Naga_100050g18) or (Naga_100017g5) or (Naga_100049g35) or (Naga_100020g47) or (Naga_100641g4).
- (R)-lactate + NAD+ <-> pyruvate + NADH + H+ in the cytosol. d-lactate dehydrogenase, encoded by (Naga_100083g18) or (Naga_100082g16) or (Naga_100154g1) or (Naga_101636g1) or (Naga_100032g45).
- (S)-malate <-> fumarate + H2O in the cytosol. fumarate hydratase, encoded by (Naga_100031g3) or (Naga_100240g2) or (Naga_100111g11) or (Naga_100003g62) or (Naga_100021g21).
- a menaquinol + fumarate <-> a menaquinone + succinate in the cytosol. FRD, encoded by (Naga_100319g6) or (Naga_100305g3) or (Naga_100024g37) or (Naga_100001g42) or (Naga_100015g37).
- D-threo-isocitrate + NADP+ <-> 2-oxoglutarate + CO2 + NADPH in the cytosol. IDH (ambiguous), encoded by Naga_100022g53.
- (S)-malate + NAD+ <-> oxaloacetate + NADH + H+ in the cytosol. malate dehydrogenase, encoded by (Naga_101068g1) or (Naga_100008g23) or (Naga_101050g3) or (Naga_100855g2) or (Naga_100256g6).
- acetyl-CoA + H2O + oxaloacetate -> citrate + coenzyme A + H+ in the cytosol. citrate synthase, encoded by (Naga_100030g22) or (Naga_100015g11) or (Naga_100174g4).
- phosphoenolpyruvate + hydrogencarbonate -> phosphate + oxaloacetate in the cytosol. PEP carboxylase, encoded by (Naga_100016g66) or (Naga_100201g6).
- H+ + phosphoenolpyruvate + ADP -> pyruvate + ATP in the cytosol. pyruvate kinase, encoded by (Naga_100072g23) or (Naga_100200g7) or (Naga_100197g3) or (Naga_100069g7) or (Naga_100035g36 and Naga_100200g7) or (Naga_100029g9) or (Naga_100035g36).